Nitrogen metabolism - Gordonia otitidis
KEGG pathway goi00910
Organism: Gordonia otitidis (Prokaryotes > Bacteria > Actinomycetota > Gordonia)
Projected from a reference pathway through KEGG orthologs, so not all of it need apply to this organism.
Class: Metabolism > Energy metabolism

The biological process of the nitrogen cycle is a complex interplay among different microorganisms catalyzing different reactions, where nitrogen is found in various oxidation states ranging from +5 in nitrate to -3 in ammonia. The core nitrogen cycle involves four reduction pathways and two oxidation pathways. Nitrogen fixation is the process of reducing atmospheric molecular nitrogen to ammonia, a biologically useful reduced form incorporated into amino acids and other vital compounds. The ability of fixing atmospheric nitrogen by the nitrogenase enzyme complex is present in restricted prokaryotes (diazotrophs). The other reduction pathways are assimilatory nitrate reduction and dissimilatory nitrate reduction both for conversion to ammonia, and denitrification. Denitrification is a respiration in which nitrate or nitrite is reduced as a terminal electron acceptor under low oxygen or anoxic conditions, producing gaseous nitrogen compounds (N2, NO and N2O) to the atmosphere. The two oxidation pathways are nitrification and anaerobic ammonium oxidation (anammox). Nitrification is the oxidation of ammonia (NH3) with oxygen into nitrite followed by the oxidation of nitrite into nitrate. The first step is performed by ammonia-oxidizing microorganisms (e.g., Nitrosomonas and Nitrosococcus) and the second step by nitrite-oxidizing microorganisms (e.g., Nitrobacter). Anammox is a biochemical process of oxidizing ammonium (NH4+) into dinitrogen gas (N2) using nitrite as an electron acceptor. It occurs in the anammoxosome, a membrane bound compartment inside the cytoplasm, of anammox bacteria (e.g., Planctomycetes).

Dissimilatory nitrate reduction, nitrate => ammonia (module M00530, complete in this genome):
Step 1: Nitrate => Nitrite. Nitrite + Acceptor + H2O <=> Nitrate + Reduced acceptor (R00798, EC 1.7.99.-). Catalysed by nitrate reductase / nitrite oxidoreductase, alpha subunit: LK459_16205; nitrate reductase / nitrite oxidoreductase, beta subunit: narH (LK459_16200); nitrate reductase gamma subunit: narI (LK459_16190). Alternatively: Nitrate + Hydroquinone <=> Nitrite + Quinone + H2O (R09497, EC 1.7.5.1). Catalysed by nitrate reductase / nitrite oxidoreductase, alpha subunit: LK459_16205; nitrate reductase / nitrite oxidoreductase, beta subunit: narH; nitrate reductase gamma subunit: narI.
Step 2: Nitrite => Ammonia. Ammonia + 3 NAD+ + 2 H2O <=> Nitrite + 3 NADH + 3 H+ (R00787, EC 1.7.1.15, 1.7.1.4). Catalysed by nitrite reductase (NADH) large subunit: nirB (LK459_05325); nitrite reductase (NADH) small subunit: nirD (LK459_05320); nitrite reductase [NAD(P)H] small subunit: LK459_05290; nitrite reductase [NAD(P)H] large subunit: nirB (LK459_05295).

Further reactions:
Nitrite => Ammonia. Ammonia + 3 NADP+ + 2 H2O <=> Nitrite + 3 NADPH + 3 H+ (R00789, EC 1.7.1.4). Catalysed by nitrite reductase [NAD(P)H] small subunit: LK459_05290; nitrite reductase [NAD(P)H] large subunit: nirB.
Ammonia => L-Glutamine. ATP + L-Glutamate + Ammonia <=> ADP + Orthophosphate + L-Glutamine (R00253, EC 6.3.1.2). Catalysed by glutamine synthetase: LK459_04005, glnT (LK459_09075), glnA (LK459_19070), glnA (LK459_19115).
L-Glutamate <=> Ammonia. L-Glutamate + NAD+ + H2O <=> 2-Oxoglutarate + Ammonia + NADH + H+ (R00243, EC 1.4.1.2). Catalysed by glutamate dehydrogenase: LK459_00600.
L-Glutamate <=> Ammonia. L-Glutamate + NADP+ + H2O <=> 2-Oxoglutarate + Ammonia + NADPH + H+ (R00248, EC 1.4.1.13, 1.4.1.4). Catalysed by glutamate dehydrogenase (NADP+): gdhA (LK459_21110); glutamate synthase (NADPH) large chain: gltB (LK459_08345), gltB (LK459_19770); glutamate synthase (NADPH) small chain: LK459_08340, LK459_19775.
L-Glutamine => L-Glutamate. 2 L-Glutamate + NADP+ <=> L-Glutamine + 2-Oxoglutarate + NADPH + H+ (R00114, EC 1.4.1.13). Catalysed by glutamate synthase (NADPH) large chain: gltB; glutamate synthase (NADPH) small chain: LK459_08340, LK459_19775.
CO2 => HCO3-. HCO3- + H+ <=> CO2 + H2O (R10092, EC 4.2.1.1). Catalysed by carbonic anhydrase: LK459_10685, LK459_13985.
HCO3- + Cyanate => Carbamate. Cyanate + H+ + HCO3- <=> CO2 + Carbamate (R03546, EC 4.2.1.104). Catalysed by cyanate lyase: cynS (LK459_17460).
2-Nitropropane => Nitrite. Ethylnitronate + Oxygen + Reduced FMN <=> Acetaldehyde + Nitrite + FMN + H2O (R00025, EC 1.13.12.16). Catalysed by nitronate monooxygenase: LK459_10320.
Formamide => Ammonia + Formate. Formamide + H2O <=> Formate + Ammonia (R00524, EC 3.5.1.49). Catalysed by formamidase: LK459_01355.

Other genes on the map:
LK459_05330: MFS transporter [K02575]

Compounds on the reference map, across all species:
Oxygen; CO2; Ammonia; L-Glutamate; Formate; L-Glutamine; Nitrite; Carbamoyl phosphate; Hydroxylamine; Nitrate; HCO3-; Formamide; Nitric oxide; Nitrogen; Nitrile; Nitrous oxide; Cyanate; Carbamate; Hydrazine; Nitroalkane

Modules complete in this genome:
Dissimilatory nitrate reduction, nitrate => ammonia (M00530)

Related pathways:
Arginine biosynthesis; Alanine, aspartate and glutamate metabolism; Cyanoamino acid metabolism; Glyoxylate and dicarboxylate metabolism; Methane metabolism; Other carbon fixation pathways
